Tricarboxylic acid cycle in Ferrimonas balearica DSM 9799

Class: Carbohydrate metabolism. Proteins placed by automatic annotation (unreviewed entries).

Sub-pathway: isocitrate from oxaloacetate
Step 1 of 2: citrate synthase (unknown stereospecificity) (EC 2.3.3.16); citrate (Si)-synthase (EC 2.3.3.1). Genes: Fbal_2492 (E1SNM1)
  oxaloacetate + acetyl-CoA + H2O = citrate + CoA + H(+) [RHEA:16845]
Step 1 of 2: citrate synthase (unknown stereospecificity) (EC 2.3.3.16); citrate (Si)-synthase (EC 2.3.3.1); 2-methylcitrate synthase (EC 2.3.3.5). Genes: Fbal_3658 (E1SPN7)
  oxaloacetate + acetyl-CoA + H2O = citrate + CoA + H(+) [RHEA:16845]
  propanoyl-CoA + oxaloacetate + H2O = (2S,3S)-2-methylcitrate + CoA + H(+) [RHEA:23780]
Step 2 of 2: aconitate hydratase (EC 4.2.1.3); 2-methylisocitrate dehydratase (EC 4.2.1.99). Genes: Fbal_0376 (E1SN91)
  citrate = D-threo-isocitrate [RHEA:10336]
  (2S,3R)-3-hydroxybutane-1,2,3-tricarboxylate = 2-methyl-cis-aconitate + H2O [RHEA:17941]

Sub-pathway: succinate from succinyl-CoA (ligase route)
Step 1 of 1: succinate--CoA ligase (ADP-forming) (EC 6.2.1.5); succinate--CoA ligase (GDP-forming) (EC 6.2.1.4). Genes: sucD (Fbal_2484, E1SNL3), sucC (Fbal_2485, E1SNL4)
  succinate + ATP + CoA = succinyl-CoA + ADP + phosphate [RHEA:17661]
  GTP + succinate + CoA = succinyl-CoA + GDP + phosphate [RHEA:22120]

Sub-pathway: fumarate from succinate (eukaryal route)
Step 1 of 1: succinate dehydrogenase (EC 1.3.5.1). Genes: Fbal_2489 (E1SNL8)
  a quinone + succinate = fumarate + a quinol [RHEA:40523]

Not placed at a step:
Other members. Genes: Fbal_2490 (E1SNL9)
